One subsystem of EMBL GEMs Brevibacillus thermoruber 423, a genome-scale metabolic model of Brevibacillus thermoruber 423: 6 reactions and 1 gene.
The model file names no subsystems; reactions are grouped by the subsystem or pathway that their identifiers have in BiGG, VMH, KEGG or MetaCyc, so a group may be only a fragment of its pathway.

1. Fatty acid oxidation (n-C16:0)
   ATP + 8 CoA + 7 FAD + 7 H2O + Hexadecanoate (n-C16:0) + 7 NAD+ => 8 Acetyl-CoA + AMP + 7 FADH2 + 7 H+ + 7 NADH + Diphosphate  (cytosol)

2. Fatty acid synthase  n C120, EC 2.3.1.85
   Decanoate (n-C10:0) + 3 H+ + Malonyl-CoA + 2 NADPH => CO2 + CoA + Dodecanoate (n-C12:0) + H2O + 2 NADP+  (cytosol)

3. Fatty acid synthase  n C140, EC 2.3.1.85
   Dodecanoate (n-C12:0) + 3 H+ + Malonyl-CoA + 2 NADPH => CO2 + CoA + H2O + 2 NADP+ + Tetradecanoate (n-C14:0)  (cytosol)
   Genes: WP_029100117.1

4. PLIPA1E180, EC 3.1.1.32
   H2O + Phosphatidylethanolamine (dioctadecanoyl, n-C18:0) => 2-Acyl-sn-glycero-3-phosphoethanolamine (n-C18:0) + H+ + Octadecanoate (n-C18:0)  (cytosol)

5. Fatty acid oxidation (octadecanoate)
   ATP + 9 CoA + 8 FAD + 8 H2O + 8 NAD+ + Octadecanoate (n-C18:0) => 9 Acetyl-CoA + AMP + 8 FADH2 + 8 H+ + 8 NADH + Diphosphate  (cytosol)

6. FAS200
   3 H+ + Malonyl-CoA + 2 NADPH + Octadecanoate (n-C18:0) => CO2 + CoA + H2O + 2 NADP+ + Arachidic acid  (cytosol)

Subsystem: Fatty Acid Metabolism